# Glyoxylate and dicarboxylate metabolism - Caballeronia insecticola
KEGG pathway buo00630
Organism: Caballeronia insecticola (Prokaryotes > Bacteria > Betaproteobacteria > Caballeronia)
Derived from the reference map by orthology, which does not show that the pathway is active here.
Class: Metabolism > Carbohydrate metabolism

Glyoxylate cycle (module M00012, complete in this genome):
Step 1: Acetyl-CoA + Oxaloacetate <=> Citrate. Citrate + CoA <=> Acetyl-CoA + H2O + Oxaloacetate (R00351, EC 2.3.3.1, 2.3.3.5). Catalysed by citrate synthase: gltA (BRPE64_BCDS12920), BRPE64_DCDS06910; 2-methylcitrate synthase: BRPE64_BCDS03630, BRPE64_BCDS13010.
Step 2: Citrate <=> cis-Aconitate. Citrate <=> cis-Aconitate + H2O (R01325, EC 4.2.1.3). Catalysed by aconitate hydratase A / 2-methylisocitrate dehydratase: acnA (BRPE64_BCDS13040).
Step 3: cis-Aconitate <=> Isocitrate. Isocitrate <=> cis-Aconitate + H2O (R01900, EC 4.2.1.3). Catalysed by aconitate hydratase A / 2-methylisocitrate dehydratase: acnA.
Step 4: Isocitrate => Glyoxylate. Isocitrate <=> Succinate + Glyoxylate (R00479, EC 4.1.3.1). Catalysed by isocitrate/methylisocitrate lyase: aceA (BRPE64_ACDS11540), BRPE64_CCDS04860.
Step 5: Acetyl-CoA + Glyoxylate <=> (S)-Malate. (S)-Malate + CoA <=> Acetyl-CoA + H2O + Glyoxylate (R00472, EC 2.3.3.9). Catalysed by malate synthase: aceB (BRPE64_ACDS11500), glcB (BRPE64_DCDS02350).
Step 6: (S)-Malate <=> Oxaloacetate. (S)-Malate + NAD+ <=> Oxaloacetate + NADH + H+ (R00342, EC 1.1.1.37). Catalysed by malate dehydrogenase: mdh (BRPE64_BCDS12990).

Photorespiration (module M00532, partly present):
Step 1: D-Ribulose 1,5-bisphosphate => 2-Phosphoglycolate + 3-Phospho-D-glycerate. D-Ribulose 1,5-bisphosphate + Oxygen <=> 3-Phospho-D-glycerate + 2-Phosphoglycolate (R03140, EC 4.1.1.39). Catalysed by ribulose-bisphosphate carboxylase large chain: BRPE64_BCDS01400; ribulose-bisphosphate carboxylase small chain: BRPE64_BCDS01410.
Step 2: 2-Phosphoglycolate => Glycolate. 2-Phosphoglycolate + H2O <=> Glycolate + Orthophosphate (R01334, EC 3.1.3.18). Catalysed by phosphoglycolate phosphatase: BRPE64_ACDS19880, BRPE64_ACDS24420.
Step 3: Glycolate + Oxygen <=> Glyoxylate + Hydrogen peroxide (R00475, EC 1.1.3.15). Catalysed by glycolate dehydrogenase FAD-linked subunit: BRPE64_ACDS03860, BRPE64_DCDS08320; glycolate dehydrogenase FAD-binding subunit: BRPE64_ACDS03850, BRPE64_DCDS08330; glycolate dehydrogenase iron-sulfur subunit: BRPE64_ACDS03840, BRPE64_DCDS08340.
Step 4: Hydrogen peroxide => Oxygen. 2 Hydrogen peroxide <=> Oxygen + 2 H2O (R00009, EC 1.11.1.6). Catalysed by catalase: BRPE64_ACDS03770, katE (BRPE64_BCDS03230), BRPE64_CCDS00610.
Step 5: From the product of step 3: Glyoxylate + L-Glutamate => 2-Oxoglutarate + Glycine. Glycine + 2-Oxoglutarate <=> Glyoxylate + L-Glutamate (R00372, EC 2.6.1.44, 2.6.1.-). Catalysed by alanine-glyoxylate transaminase / serine-glyoxylate transaminase / serine-pyruvate transaminase: BRPE64_DCDS04010; 2-aminoadipate transaminase: BRPE64_ACDS08750.
  Alternative to step 5: Glyoxylate => Glycine. L-Alanine + Glyoxylate <=> Pyruvate + Glycine (R00369, EC 2.6.1.44, 2.6.1.-). Catalysed by alanine-glyoxylate transaminase / serine-glyoxylate transaminase / serine-pyruvate transaminase: BRPE64_DCDS04010; 2-aminoadipate transaminase: BRPE64_ACDS08750.
Step 6: Glycine => L-Serine. 5,10-Methylenetetrahydrofolate + Glycine + H2O <=> Tetrahydrofolate + L-Serine (R00945, EC 2.1.2.1). Catalysed by glycine hydroxymethyltransferase: BRPE64_ACDS22900, BRPE64_BCDS13820.
Step 7: L-Serine + Glyoxylate <=> Hydroxypyruvate + Glycine (R00588, EC 2.6.1.45). Catalysed by alanine-glyoxylate transaminase / serine-glyoxylate transaminase / serine-pyruvate transaminase: BRPE64_DCDS04010.
Step 8: Hydroxypyruvate => D-Glycerate. D-Glycerate + NAD+ <=> Hydroxypyruvate + NADH + H+ (R01388, EC 1.1.1.29, 1.1.1.81). Catalysed by glycerate dehydrogenase: BRPE64_CCDS04510; glyoxylate/hydroxypyruvate/2-ketogluconate reductase: BRPE64_ACDS15250, BRPE64_ACDS19980; glyoxylate/hydroxypyruvate reductase: BRPE64_ACDS00870, BRPE64_CCDS06270. Alternatively: D-Glycerate + NADP+ <=> Hydroxypyruvate + NADPH + H+ (R01392, EC 1.1.1.79, 1.1.1.81). Catalysed by glyoxylate/hydroxypyruvate/2-ketogluconate reductase: BRPE64_ACDS15250, BRPE64_ACDS19980; glyoxylate/hydroxypyruvate reductase: BRPE64_ACDS00870, BRPE64_CCDS06270.
Step 9: D-Glycerate => 3-Phospho-D-glycerate. Reaction R01514. No gene is listed for this step.
Step 10: From the product of step 7: Glycine => Ammonia. Glycine + Tetrahydrofolate + NAD+ <=> 5,10-Methylenetetrahydrofolate + Ammonia + CO2 + NADH + H+ (R01221, EC 1.4.1.27). Catalysed by glycine cleavage system P protein (glycine dehydrogenase): gcvP (BRPE64_ACDS27340); dihydrolipoyl dehydrogenase: BRPE64_ACDS10230, BRPE64_ACDS16640, BRPE64_BCDS01880, BRPE64_BCDS06060, BRPE64_DCDS12120, BRPE64_ECDS00190; glycine cleavage system T protein (aminomethyltransferase): gcvT (BRPE64_ACDS27360); glycine cleavage system H protein: gcvH (BRPE64_ACDS27350).

Further reactions:
  Acetyl-CoA => Acetoacetyl-CoA. 2 Acetyl-CoA <=> CoA + Acetoacetyl-CoA (R00238, EC 2.3.1.9). Catalysed by acetyl-CoA C-acetyltransferase: BRPE64_ACDS00980, BRPE64_ACDS15610, BRPE64_ACDS15660, yfcY (BRPE64_ACDS16560), BRPE64_BCDS13410, BRPE64_CCDS03180, BRPE64_DCDS12180, BRPE64_ECDS03050.
  Acetoacetyl-CoA => (R)-3-Hydroxybutanoyl-CoA. (R)-3-Hydroxybutanoyl-CoA + NADP+ <=> Acetoacetyl-CoA + NADPH + H+ (R01977, EC 1.1.1.36). Catalysed by acetoacetyl-CoA reductase: BRPE64_ACDS15650, BRPE64_DCDS12170.
  (R)-Methylmalonyl-CoA <=> Succinyl-CoA (R00833, EC 5.4.99.2). Catalysed by methylmalonyl-CoA mutase: BRPE64_DCDS11180.
  Glyoxylate => 2-Hydroxy-3-oxopropanoate. 2 Glyoxylate <=> 2-Hydroxy-3-oxopropanoate + CO2 (R00013, EC 4.1.1.47). Catalysed by tartronate-semialdehyde synthase: gcl (BRPE64_ACDS13040).
  Formate <=> CO2. Formate + NAD+ <=> H+ + CO2 + NADH (R00519, EC 1.17.1.9). Catalysed by formate dehydrogenase major subunit: BRPE64_ACDS20860, BRPE64_BCDS11250, BRPE64_BCDS11260; formate dehydrogenase iron-sulfur subunit: BRPE64_ACDS20850, BRPE64_BCDS11240; formate dehydrogenase subunit delta: BRPE64_ACDS20870; formate dehydrogenase subunit gamma: BRPE64_ACDS20840, fdoI (BRPE64_BCDS11230).
  Oxalyl-CoA => Formyl-CoA. Oxalyl-CoA <=> Formyl-CoA + CO2 (R01908, EC 4.1.1.8). Catalysed by oxalyl-CoA decarboxylase: oxc (BRPE64_CCDS05350).
  Formyl-CoA => Oxalyl-CoA + Formate. Formyl-CoA + Oxalate <=> Formate + Oxalyl-CoA (R07290, EC 2.8.3.16). Catalysed by formyl-CoA transferase: BRPE64_BCDS02510, BRPE64_CCDS05340.
  Glycolaldehyde <=> Glycolate. Glycolaldehyde + NAD+ + H2O <=> Glycolate + NADH + H+ (R01333, EC 1.2.1.21). Catalysed by lactaldehyde dehydrogenase / glycolaldehyde dehydrogenase: aldA (BRPE64_DCDS00780).
  Glycolate <=> Glyoxylate. Glycolate + NADP+ <=> Glyoxylate + NADPH + H+ (R00465, EC 1.1.1.79). Catalysed by glyoxylate/hydroxypyruvate/2-ketogluconate reductase: BRPE64_ACDS15250, BRPE64_ACDS19980; glyoxylate/hydroxypyruvate reductase: BRPE64_ACDS00870, BRPE64_CCDS06270.
  Glycolate => Glyoxylate. Glycolate + Acceptor <=> Glyoxylate + Reduced acceptor (R00476, EC 1.1.99.14). Catalysed by glycolate dehydrogenase FAD-linked subunit: BRPE64_ACDS03860, BRPE64_DCDS08320; glycolate dehydrogenase FAD-binding subunit: BRPE64_ACDS03850, BRPE64_DCDS08330; glycolate dehydrogenase iron-sulfur subunit: BRPE64_ACDS03840, BRPE64_DCDS08340.
  Glycolate <=> Glyoxylate. Glycolate + NAD+ <=> Glyoxylate + NADH + H+ (R00717, EC 1.1.1.29). Catalysed by glycerate dehydrogenase: BRPE64_CCDS04510.
  L-Glutamate => L-Glutamine. ATP + L-Glutamate + Ammonia <=> ADP + Orthophosphate + L-Glutamine (R00253, EC 6.3.1.2). Catalysed by glutamine synthetase: glnA (BRPE64_ACDS10020), BRPE64_BCDS10610, BRPE64_ECDS02360.
  Hydroxypyruvate <=> 2-Hydroxy-3-oxopropanoate (R01394, EC 5.3.1.22). Catalysed by hydroxypyruvate isomerase: BRPE64_ACDS13030.
  D-Glycerate <=> 2-Hydroxy-3-oxopropanoate. D-Glycerate + NAD+ <=> 2-Hydroxy-3-oxopropanoate + NADH + H+ (R01745, EC 1.1.1.60). Catalysed by 2-hydroxy-3-oxopropionate reductase: glxR (BRPE64_ACDS13020), BRPE64_ACDS26510.
  D-Glycerate <=> 2-Hydroxy-3-oxopropanoate. D-Glycerate + NADP+ <=> 2-Hydroxy-3-oxopropanoate + NADPH + H+ (R01747, EC 1.1.1.60). Catalysed by 2-hydroxy-3-oxopropionate reductase: glxR, BRPE64_ACDS26510.
  D-Glycerate => 2-Phospho-D-glycerate. D-Glycerate + ATP <=> 2-Phospho-D-glycerate + ADP (R08572, EC 2.7.1.165). Catalysed by glycerate 2-kinase: BRPE64_ACDS13580.
  Acetate => Acetyl-CoA. ATP + Acetate + CoA <=> AMP + Diphosphate + Acetyl-CoA (R00235, EC 6.2.1.1). Catalysed by acetyl-CoA synthetase: BRPE64_ACDS10530, BRPE64_BCDS02730, BRPE64_DCDS01300.
  4-Hydroxy-2-oxoglutarate <=> Pyruvate + Glyoxylate (R00470, EC 4.1.3.42). Catalysed by 2-dehydro-3-deoxyphosphogluconate aldolase / (4S)-4-hydroxy-2-oxoglutarate aldolase: eda (BRPE64_ACDS23140).
  N-Formylderivatives => Formate. N-Formyl-L-glutamate + H2O <=> Formate + L-Glutamate (R00525, EC 3.5.1.68). Catalysed by N-formylglutamate deformylase: BRPE64_BCDS04080, BRPE64_CCDS05740.
  N-Formylderivatives => Formate. 10-Formyltetrahydrofolate + H2O <=> Formate + Tetrahydrofolate (R00944, EC 3.5.1.10). Catalysed by formyltetrahydrofolate deformylase: purU (BRPE64_ACDS02640), BRPE64_BCDS13700.
  N-Formylderivatives => Formate. L-Formylkynurenine + H2O <=> Formate + L-Kynurenine (R01959, EC 3.5.1.9). Catalysed by arylformamidase: BRPE64_ACDS22760.
  meso-Tartaric acid <=> 2-Hydroxy-3-oxosuccinate. meso-Tartaric acid + NAD+ <=> 2-Hydroxy-3-oxosuccinate + NADH + H+ (R02545, EC 1.1.1.93). Catalysed by tartrate dehydrogenase/decarboxylase / D-malate dehydrogenase: BRPE64_BCDS10310, BRPE64_CCDS06310, BRPE64_DCDS04260.
  (R,R)-Tartaric acid <=> 2-Hydroxy-3-oxosuccinate. (R,R)-Tartaric acid + NAD+ <=> 2-Hydroxy-3-oxosuccinate + NADH + H+ (R06180, EC 1.1.1.93). Catalysed by tartrate dehydrogenase/decarboxylase / D-malate dehydrogenase: BRPE64_BCDS10310, BRPE64_CCDS06310, BRPE64_DCDS04260.

Compounds on the reference map, across all species:
Oxygen; CO2; Ammonia; Pyruvate; Acetyl-CoA; L-Glutamate; 2-Oxoglutarate; Hydrogen peroxide; Acetate; Oxaloacetate; Glycine; Succinate; Glyoxylate; L-Aspartate; Formate; L-Glutamine; L-Serine; Succinyl-CoA; Propanoyl-CoA; Glycerone phosphate; Butanoyl-CoA; (S)-Malate; Citrate; Glycolate; Hydroxypyruvate; 3-Phospho-D-glycerate; Oxalate; D-Glycerate; Glycolaldehyde; Isocitrate; Oxalyl-CoA; Acetoacetyl-CoA; cis-Aconitate; meso-Tartaric acid; 2-Phospho-D-glycerate; (S)-Methylmalonyl-CoA; Formyl-CoA; Crotonoyl-CoA; Pentanoyl-CoA; (R,R)-Tartaric acid; Dihydroxyfumarate; 2-Phosphoglycolate; 4-Hydroxy-2-oxoglutarate; 2-Hydroxy-3-oxopropanoate; D-Ribulose 1,5-bisphosphate; (R)-Methylmalonyl-CoA; Ethylene glycol; Mesaconate; 3-Ethylmalate; 3-Oxalomalate; 3-Propylmalate; Formyl phosphate; 2-Hydroxy-3-oxoadipate; 2-Hydroxy-3-oxosuccinate; trans-2,3-Epoxysuccinate; (R)-3-Hydroxybutanoyl-CoA; L-threo-3-Methylaspartate; L-Malyl-CoA; Iminoaspartate; L-erythro-3-Methylmalyl-CoA; 2-Methylfumaryl-CoA; N-Formylderivatives; (2S)-Ethylmalonyl-CoA; (2S)-Methylsuccinyl-CoA; D-erythro-3-Hydroxyaspartate; (2R)-Ethylmalonyl-CoA; D-Ribulose 1-phosphate

Modules complete in this genome:
  Glyoxylate cycle (M00012)
  Glycine cleavage system (M00621)

Related pathways:
  Glycolysis / Gluconeogenesis; Citrate cycle (TCA cycle); Pentose phosphate pathway; Ascorbate and aldarate metabolism; Fatty acid degradation; Purine metabolism; Alanine, aspartate and glutamate metabolism; Glycine, serine and threonine metabolism; Cysteine and methionine metabolism; Pyruvate metabolism; Carbon fixation by Calvin cycle; Vitamin B6 metabolism; Nitrogen metabolism
